UMP biosynthesis via de novo pathway in Stieleria maiorica

Class: Pyrimidine metabolism. Proteins placed by automatic annotation (unreviewed entries).

Sub-pathway: (S)-dihydroorotate from bicarbonate
Step 1 of 3: carbamoyl-phosphate synthase (glutamine-hydrolyzing) (EC 6.3.5.5); glutaminase (EC 3.5.1.2). Genes: carA (Mal15_34170, A0A5B9MEV2)
  hydrogencarbonate + L-glutamine + 2 ATP + H2O = carbamoyl phosphate + L-glutamate + 2 ADP + phosphate + 2 H(+) [RHEA:18633]
  L-glutamine + H2O = L-glutamate + NH4(+) [RHEA:15889]
Step 1 of 3: carbamoyl-phosphate synthase (glutamine-hydrolyzing) (EC 6.3.5.5); carbamoyl-phosphate synthase (ammonia) (EC 6.3.4.16). Genes: carB (Mal15_33930, A0A5B9MFM4)
  hydrogencarbonate + L-glutamine + 2 ATP + H2O = carbamoyl phosphate + L-glutamate + 2 ADP + phosphate + 2 H(+) [RHEA:18633]
  hydrogencarbonate + NH4(+) + 2 ATP = carbamoyl phosphate + 2 ADP + phosphate + 2 H(+) [RHEA:18029]
Step 2 of 3: aspartate carbamoyltransferase (EC 2.1.3.2). Genes: pyrB_1 (Mal15_24550, A0A5B9MCA9)
  carbamoyl phosphate + L-aspartate = N-carbamoyl-L-aspartate + phosphate + H(+) [RHEA:20013]

Sub-pathway: orotate from (S)-dihydroorotate (quinone route)
Step 1 of 1: dihydroorotate dehydrogenase (quinone) (EC 1.3.5.2). Genes: pyrD_1 (Mal15_12840, A0A5B9MCM9)
  (S)-dihydroorotate + a quinone = orotate + a quinol [RHEA:30187]

Sub-pathway: UMP from orotate
Step 1 of 2: orotate phosphoribosyltransferase (EC 2.4.2.10). Genes: pyrE (Mal15_15480, A0A5B9M8N0)
  orotidine 5'-phosphate + diphosphate = orotate + 5-phospho-alpha-D-ribose 1-diphosphate [RHEA:10380]
Step 2 of 2: orotidine-5'-phosphate decarboxylase (EC 4.1.1.23). Genes: pyrF (Mal15_58680, A0A5B9MPA2)
  orotidine 5'-phosphate + H(+) = UMP + CO2 [RHEA:11596]

Not placed at a step:
Member. Genes: pyrD_2 (Mal15_31920, A0A5B9MD01)
  (S)-dihydroorotate + A = orotate + AH2 [RHEA:18073]
Other members. Genes: pyrDB (Mal15_18870, A0A5B9M9I0), preA_2 (Mal15_21640, A0A5B9MG91), pyrB_2 (Mal15_41750, A0A5B9MKC9), preA_3 (Mal15_42780, A0A5B9MMW1)
